A KEGG organism pathway
Organism: Sporosarcina ureae (Prokaryotes > Bacteria > Bacilli > Sporosarcina)
Genes are placed on KEGG's reference pathway by orthology. The organism may not use every step.
Only part of this genome's gene assignments is listed here.

## Reactions
- 2-Oxo-3-hydroxy-4-phosphobutanoate <=> O-Phospho-4-hydroxy-L-threonine. O-Phospho-4-hydroxy-L-threonine + 2-Oxoglutarate <=> 2-Oxo-3-hydroxy-4-phosphobutanoate + L-Glutamate (R05085, EC 2.6.1.52). Catalysed by phosphoserine aminotransferase: SporoP32a_15370.
- Pyridoxal => Pyridoxal phosphate. ATP + Pyridoxal <=> ADP + Pyridoxal phosphate (R00174, EC 2.7.1.35). Catalysed by pyridoxine kinase: SporoP32a_00715, SporoP32a_11865.
- Pyridoxine => Pyridoxine phosphate. ATP + Pyridoxine <=> ADP + Pyridoxine phosphate (R01909, EC 2.7.1.35). Catalysed by pyridoxine kinase: SporoP32a_00715, SporoP32a_11865.
- Pyridoxamine => Pyridoxamine phosphate. ATP + Pyridoxamine <=> ADP + Pyridoxamine phosphate (R02493, EC 2.7.1.35). Catalysed by pyridoxine kinase: SporoP32a_00715, SporoP32a_11865.

Name of this pathway: Vitamin B6 metabolism - Sporosarcina ureae
KEGG pathway sure00750
Class: Metabolism > Metabolism of cofactors and vitamins
